Pathway: Thiamine metabolism - Azospirillum brasilense Az39
KEGG pathway abq00730
Organism: Azospirillum brasilense Az39 (Prokaryotes > Bacteria > Alphaproteobacteria > Azospirillum)
Genes are placed on KEGG's reference pathway by orthology. The organism may not use every step.
Class: Metabolism > Metabolism of cofactors and vitamins

[Thiamine biosynthesis, prokaryotes, AIR (+ DXP/glycine) => TMP/TPP (module M00895, partly present)]
(1) Sulfur-carrier protein => Adenylyl-[sulfur-carrier protein]. Reaction R07459. No gene is listed for this step.
(2) Adenylyl-[sulfur-carrier protein] => Thiocarboxy-[sulfur-carrier protein]. Reaction R07461. No gene is listed for this step.
(3) New starting compound: Glycine => Iminoglycine. Glycine + Oxygen <=> Iminoglycine + Hydrogen peroxide (R07463, EC 1.4.3.19). Catalysed by glycine oxidase: ABAZ39_31135.
(4) 1-Deoxy-D-xylulose 5-phosphate + Iminoglycine + Thiocarboxy-[sulfur-carrier protein] => 2-[(2R,5Z)-2-Carboxy-4-methylthiazol-5(2H)-ylidene]ethyl phosphate. 1-Deoxy-D-xylulose 5-phosphate + Iminoglycine + Thiocarboxy-[sulfur-carrier protein] <=> 2-[(2R,5Z)-2-Carboxy-4-methylthiazol-5(2H)-ylidene]ethyl phosphate + Sulfur-carrier protein + 2 H2O (R10247, EC 2.8.1.10). Catalysed by thiazole synthase: thiG (ABAZ39_31145).
(5) 2-[(2R,5Z)-2-Carboxy-4-methylthiazol-5(2H)-ylidene]ethyl phosphate => 2-(2-Carboxy-4-methylthiazol-5-yl)ethyl phosphate. Reaction R09977. No gene is listed for this step.
(6) New starting compound: Aminoimidazole ribotide => 4-Amino-2-methyl-5-(phosphooxymethyl)pyrimidine. Aminoimidazole ribotide + S-Adenosyl-L-methionine <=> 4-Amino-2-methyl-5-(phosphooxymethyl)pyrimidine + 5'-Deoxyadenosine + L-Methionine + Formate + CO (R03472, EC 4.1.99.17). Catalysed by phosphomethylpyrimidine synthase: ABAZ39_07580.
(7) 4-Amino-2-methyl-5-(phosphooxymethyl)pyrimidine => 4-Amino-5-hydroxymethyl-2-methylpyrimidine diphosphate. ATP + 4-Amino-2-methyl-5-(phosphooxymethyl)pyrimidine <=> ADP + 4-Amino-5-hydroxymethyl-2-methylpyrimidine diphosphate (R04509, EC 2.7.4.7). Catalysed by hydroxymethylpyrimidine/phosphomethylpyrimidine kinase: ABAZ39_08515.
(8) 4-Amino-5-hydroxymethyl-2-methylpyrimidine diphosphate + 2-(2-Carboxy-4-methylthiazol-5-yl)ethyl phosphate => Thiamin monophosphate. 4-Amino-5-hydroxymethyl-2-methylpyrimidine diphosphate + 2-(2-Carboxy-4-methylthiazol-5-yl)ethyl phosphate <=> Thiamin monophosphate + Diphosphate + CO2 (R10712, EC 2.5.1.3). Catalysed by thiamine-phosphate pyrophosphorylase: ABAZ39_04700, ABAZ39_07550.
(9) Thiamin monophosphate => Thiamin diphosphate. ATP + Thiamin monophosphate <=> ADP + Thiamin diphosphate (R00617, EC 2.7.4.16). Catalysed by thiamine-monophosphate kinase: ABAZ39_05925.

[Thiamine salvage pathway, HMP/HET => TMP (module M00899, partly present)]
(1) 5-(2-Hydroxyethyl)-4-methylthiazole => 4-Methyl-5-(2-phosphooxyethyl)thiazole. Reaction R04448. No gene is listed for this step.
(2) New starting compound: 4-Amino-5-hydroxymethyl-2-methylpyrimidine => 4-Amino-2-methyl-5-(phosphooxymethyl)pyrimidine. ATP + 4-Amino-5-hydroxymethyl-2-methylpyrimidine <=> ADP + 4-Amino-2-methyl-5-(phosphooxymethyl)pyrimidine (R03471, EC 2.7.1.49). Catalysed by hydroxymethylpyrimidine/phosphomethylpyrimidine kinase: ABAZ39_08515.
(3) 4-Amino-2-methyl-5-(phosphooxymethyl)pyrimidine => 4-Amino-5-hydroxymethyl-2-methylpyrimidine diphosphate. Reaction R04509 (ABAZ39_08515), as in step 7 of module M00895.
(4) 4-Amino-5-hydroxymethyl-2-methylpyrimidine diphosphate + 4-Methyl-5-(2-phosphooxyethyl)thiazole => Thiamin monophosphate. 4-Amino-5-hydroxymethyl-2-methylpyrimidine diphosphate + 4-Methyl-5-(2-phosphooxyethyl)thiazole <=> Diphosphate + Thiamin monophosphate (R03223, EC 2.5.1.3). Catalysed by thiamine-phosphate pyrophosphorylase: ABAZ39_04700, ABAZ39_07550.

[Further reactions]
* Thiamin diphosphate => Thiamin triphosphate. Thiamin diphosphate + ADP <=> Thiamin triphosphate + AMP (R11319, EC 2.7.4.3). Catalysed by adenylate kinase: ABAZ39_03735.
* D-Glyceraldehyde 3-phosphate + Pyruvate => 1-Deoxy-D-xylulose 5-phosphate. Pyruvate + D-Glyceraldehyde 3-phosphate <=> 1-Deoxy-D-xylulose 5-phosphate + CO2 (R05636, EC 2.2.1.7). Catalysed by 1-deoxy-D-xylulose-5-phosphate synthase: ABAZ39_18665.
* [Enzyme]-cysteine + L-Cysteine => [Enzyme]-S-sulfanylcysteine. [Enzyme]-cysteine + L-Cysteine <=> [Enzyme]-S-sulfanylcysteine + L-Alanine (R07460, EC 2.8.1.7). Catalysed by cysteine desulfurase: ABAZ39_09750, ABAZ39_09945, ABAZ39_10080.

[Compounds on the reference map, across all species]
NAD+; Pyridoxal phosphate; Pyruvate; Glycine; Thiamin diphosphate; L-Tyrosine; L-Cysteine; D-Glyceraldehyde 3-phosphate; Thiamine; Thiamin monophosphate; 4-Amino-5-hydroxymethyl-2-methylpyrimidine; Thiamine acetic acid; Thiamin triphosphate; Aminoimidazole ribotide; 5-(2-Hydroxyethyl)-4-methylthiazole; 4-Methyl-5-(2-phosphooxyethyl)thiazole; 4-Amino-2-methyl-5-(phosphooxymethyl)pyrimidine; 4-Amino-5-hydroxymethyl-2-methylpyrimidine diphosphate; Thiamine aldehyde; 1-Deoxy-D-xylulose 5-phosphate; Iminoglycine; Sulfur-carrier protein; [Enzyme]-cysteine; [Enzyme]-S-sulfanylcysteine; Adenylyl-[sulfur-carrier protein]; Thiocarboxy-[sulfur-carrier protein]; N-Formyl-4-amino-5-aminomethyl-2-methylpyrimidine; 2-[(2R,5Z)-2-Carboxy-4-methylthiazol-5(2H)-ylidene]ethyl phosphate; 2-(2-Carboxy-4-methylthiazol-5-yl)ethyl phosphate; 4-Amino-5-aminomethyl-2-methylpyrimidine; ADP-5-ethyl-4-methylthiazole-2-carboxylate

[Related pathways]
* Glycolysis / Gluconeogenesis; Purine metabolism; Glycine, serine and threonine metabolism; Cysteine and methionine metabolism; Phenylalanine, tyrosine and tryptophan biosynthesis; Vitamin B6 metabolism
